Organism: Arsenicitalea aurantiaca. Proteins placed by automatic annotation (unreviewed entries).

Member: enoyl-[acyl-carrier-protein] reductase (NADH) (EC 1.3.1.9). Genes: fabI (EMQ25_09630, A0A433XAN7)
  a 2,3-saturated acyl-[ACP] + NAD(+) = a (2E)-enoyl-[ACP] + NADH + H(+) [RHEA:10240]
Member: beta-ketoacyl-[acyl-carrier-protein] synthase III (EC 2.3.1.180). Genes: fabH (EMQ25_05175, A0A433XEM2)
  malonyl-[ACP] + acetyl-CoA + H(+) = 3-oxobutanoyl-[ACP] + CO2 + CoA [RHEA:12080]
Member: 3-hydroxyacyl-[acyl-carrier-protein] dehydratase (EC 4.2.1.59); trans-2-decenoyl-[acyl-carrier-protein] isomerase (EC 5.3.3.14). Genes: fabA (EMQ25_13080, A0A433X855)
  a (3R)-hydroxyacyl-[ACP] = a (2E)-enoyl-[ACP] + H2O [RHEA:13097]
  (3R)-hydroxydecanoyl-[ACP] = (2E)-decenoyl-[ACP] + H2O [RHEA:41860]
  (2E)-decenoyl-[ACP] = (3Z)-decenoyl-[ACP] [RHEA:23568]
Member: 3-oxoacyl-[acyl-carrier-protein] reductase (EC 1.1.1.100). Genes: fabG (EMQ25_16295, A0A433X393)
  a (3R)-hydroxyacyl-[ACP] + NADP(+) = a 3-oxoacyl-[ACP] + NADPH + H(+) [RHEA:17397]
Member: beta-ketoacyl-[acyl-carrier-protein] synthase I (EC 2.3.1.41); beta-ketoacyl-[acyl-carrier-protein] synthase II (EC 2.3.1.179). Genes: fabF (EMQ25_16285, A0A433X3J2)
  a fatty acyl-[ACP] + malonyl-[ACP] + H(+) = a 3-oxoacyl-[ACP] + holo-[ACP] + CO2 [RHEA:22836]
  (9Z)-hexadecenoyl-[ACP] + malonyl-[ACP] + H(+) = 3-oxo-(11Z)-octadecenoyl-[ACP] + holo-[ACP] + CO2 [RHEA:55040]
Other members. Genes: acpP (EMQ25_16290, A0A433X394), accB (EMQ25_06595, A0A433XFH3)

Pathway: fatty acid biosynthesis (lipid metabolism) in Arsenicitalea aurantiaca.
